Psychrobacter_glaciei_A27_bc71__testmultiplegenomes_RAST_fbamodel_SEED_model (TheMEMOLab/SalmonMicrobialGenomeAtlas_SMGA): genome-scale metabolic model of Psychrobacter glaciei
File Psychrobacter_glaciei_A27_bc71__testmultiplegenomes.RAST.fbamodel.sbml in the GitHub repository TheMEMOLab/SalmonMicrobialGenomeAtlas_SMGA.

The model has 1160 reactions, 1185 metabolites and 852 genes. Metabolites by compartment: cytosol_0 1013, extracellular_0 172.
The model file names no subsystems; reactions are grouped by the subsystem or pathway that their identifiers have in BiGG, VMH, KEGG or MetaCyc, so a group may be only a fragment of its pathway.

Subsystems (reactions, genes):
- Reactions with no subsystem: 293, 242
- Transport: 114, 140
- Exchange and demand reactions: 88, 0
- Purine metabolism: 58, 49
- Pyrimidine metabolism: 35, 29
- Fatty acid biosynthesis: 33, 19
- Arginine and proline metabolism: 27, 36
- Glycine, serine and threonine metabolism: 24, 30
- Porphyrin and chlorophyll metabolism: 20, 16
- Phenylalanine, tyrosine and tryptophan biosynthesis: 19, 18
- Alanine, aspartate and glutamate metabolism: 18, 34
- Lipopolysaccharide biosynthesis: 18, 13
- Glycolysis / Gluconeogenesis: 16, 29
- Nicotinate and nicotinamide metabolism: 15, 20
- Cysteine and methionine metabolism: 15, 17
- Ubiquinone and other terpenoid-quinone biosynthesis: 15, 14
- Fatty acid elongation: 14, 14
- Histidine metabolism: 14, 20
- Fatty Acid Degradation: 12, 22
- Folate biosynthesis: 12, 14
- Pantothenate and CoA biosynthesis: 12, 8
- Lysine biosynthesis: 12, 11
- Citrate cycle (TCA cycle): 11, 12
- Valine, leucine and isoleucine degradation: 11, 17
- Valine, leucine and isoleucine biosynthesis: 11, 11
- Pyruvate metabolism: 10, 13
- Terpenoid backbone biosynthesis: 10, 6
- Riboflavin metabolism: 9, 7
- Propanoate metabolism: 9, 13
- Thiamine metabolism: 9, 6
- Amino sugar and nucleotide sugar metabolism: 9, 9
- Pentose phosphate pathway: 8, 8
- Vitamin B6 metabolism: 8, 6
- One carbon pool by folate: 8, 7
- biotin biosynthesis I: 8, 6
- Phenylalanine metabolism: 7, 20
- Peptidoglycan biosynthesis: 7, 8
- Methane metabolism: 6, 6
- Glyoxylate and dicarboxylate metabolism: 6, 9
- Glutathione metabolism: 6, 10
- Lysine degradation: 6, 5
- Glycerophospholipid metabolism: 5, 5
- Biotin metabolism: 5, 4
- Streptomycin biosynthesis: 5, 1
- molybdenum cofactor biosynthesis: 5, 5
- Nitrogen metabolism: 4, 6
- beta-Alanine metabolism: 4, 9
- superpathway of chorismate metabolism: 4, 4
- Benzoate degradation: 3, 5
- Glycerolipid metabolism: 3, 12
- D-Glutamine and D-glutamate metabolism: 3, 3
- Synthesis and degradation of ketone bodies: 3, 5
- glycerol-3-phosphate to cytochrome bo oxidase electron transfer: 2, 1
- Taurine and hypotaurine metabolism: 2, 2
- Carbon fixation in photosynthetic organisms: 2, 4
- Carbon fixation pathways in prokaryotes: 2, 3
- Butanoate metabolism: 2, 11
- Fructose and mannose metabolism: 2, 3
- aerobic respiration I (cytochrome c): 2, 9
- Sulfur metabolism: 2, 3
- Pentose and glucuronate interconversions: 2, 3
- Inositol phosphate metabolism: 2, 1
- Aminobenzoate degradation: 2, 3
- Tyrosine metabolism: 2, 3
- Lipoic acid metabolism: 2, 1
- adenosylcobalamin biosynthesis II (aerobic): 2, 2
- D-Alanine metabolism: 2, 3
- Tryptophan metabolism: 2, 1
- long-chain fatty acid activation: 2, 8
- Lipid A-core biosynthesis (E. coli K-12): 2, 0
- (aminomethyl)phosphonate degradation: 1, 1
- superoxide radicals degradation: 1, 2
- ATP biosynthesis: 1, 10
- superpathway of methylglyoxal degradation: 1, 1
- methanogenesis from H2 and CO2: 1, 1
- Biosynthesis of siderophore group nonribosomal peptides: 1, 2
- superpathway of (Kdo)2-lipid A biosynthesis: 1, 1
- sporopollenin precursors biosynthesis: 1, 1
- Cyanoamino acid metabolism: 1, 1
- L-lysine biosynthesis I: 1, 1
- superpathway of phospholipid biosynthesis I (bacteria): 1, 1
- Galactose metabolism: 1, 1
- rubber biosynthesis: 1, 2
- formaldehyde oxidation II (glutathione-dependent): 1, 1
- Geraniol degradation: 1, 1
- Biosynthesis of unsaturated fatty acids: 1, 1
- phenylmercury acetate degradation: 1, 1
- L-valine degradation I: 1, 1
- Caprolactam degradation: 1, 1
- Styrene degradation: 1, 1
- superpathway of histidine, purine, and pyrimidine biosynthesis: 1, 1
- 9-decynoate biosynthesis: 1, 1
- pyruvate fermentation to ethanol II: 1, 1
- beta-alanine biosynthesis II: 1, 1
- aminopropanol phosphate biosynthesis II: 1, 1
- thiamine diphosphate biosynthesis I (E. coli): 1, 1
- base-degraded thiamine salvage: 1, 1
- thiazole biosynthesis II (aerobic bacteria): 1, 1
- L-lysine degradation VII: 1, 0
- cytidylyl molybdenum cofactor biosynthesis: 1, 1
- biotin biosynthesis II: 1, 1
- pyruvate fermentation to acetate and lactate I: 1, 4
- arsenic detoxification (yeast): 1, 1
- methylerythritol phosphate pathway I: 1, 2
- lipoate biosynthesis and incorporation III (Bacillus): 1, 1
- pyoverdine I biosynthesis: 1, 1
- iron reduction and absorption: 1, 0

Biomass reaction GramNegativeBiomass auto biomass: 0.154519 L-Phenylalanine + 0.00280616 fe3 + 0.00280616 Menaquinone 8 + 0.00280616 NADP + 0.219088 L-Glutamine + 0.0311453 Stearoylcardiolipin (B. subtilis) + 0.127801 L-Methionine + 0.0792636 L-Histidine + 0.179456 L-Serine + 0.00280616 Ca2+ + 0.352233 L-Valine + 0.00280616 CoA + 0.0250106 core oligosaccharide lipid A + 0.0472019 L-Tryptophan + 0.00280616 TPP + 0.211073 L-Threonine + 0.0841036 CTP + 0.0908319 UTP + 0.00280616 Cl- + 0.0181366 dATP + 0.00280616 Pyridoxal phosphate + 0.0311453 phosphatidylethanolamine dioctadecanoyl + 0.00280616 Spermidine + 0.200831 L-Aspartate + 0.0761465 L-Cysteine + 0.00280616 Heme + 0.00280616 S-Adenosyl-L-methionine + 0.0250106 Bactoprenyl diphosphate + 0.00280616 K+ + 0.00280616 2-Demethylmenaquinone 8 + 0.00280616 Zn2+ + 0.0250106 Peptidoglycan polymer (n subunits) + 40.1102 ATP + 0.00280616 Mn2+ + 0.200831 L-Asparagine + 0.246697 L-Arginine + 0.00280616 Sulfate + 0.00280616 Mg + 0.00280616 Calomide + 0.00280616 Putrescine + 0.0181366 TTP + 0.0139069 dGTP + 0.50987 Glycine + 0.00280616 NAD + 0.00280616 Riboflavin + 0.219088 L-Glutamate + DNA replication + 0.120677 L-Tyrosine + 35.5403 H2O + 0.00280616 ACP + Protein biosynthesis + 0.0139069 dCTP + 0.00280616 Ubiquinone-8 + 0.285438 L-Lysine + 0.00280616 Tetrahydrofolate + 0.427934 L-Alanine + 0.00280616 Co2+ + 0.0311453 Phosphatidylglycerol dioctadecanoyl + 0.00280616 10-Formyltetrahydrofolate + 0.00280616 UDP-N-acetylglucosamine + 0.135407 GTP + 0.184355 L-Proline + 0.00280616 FMN + 0.00280616 Fe2+ + 0.00280616 Siroheme + 0.375389 L-Leucine + 0.241799 L-Isoleucine + 0.00280616 GSH + 0.00280616 FAD + 0.00280616 Cu2+ + 0.00280616 5-Methyltetrahydrofolate + RNA transcription + 0.00280616 BIOT => 0.484605 PPi + 0.00280616 Cobinamide + 40 H+ + 0.00280616 apo-ACP + 0.00280616 Dimethylbenzimidazole + Biomass + 0.0250106 Peptidoglycan polymer (n-1 subunits) + 39.9972 Phosphate + 40 ADP